Organism: Mycobacterium rhizamassiliense. Proteins placed by automatic annotation (unreviewed entries).

Sub-pathway: 7,8-dihydroneopterin triphosphate from GTP
Step 1 of 1: GTP cyclohydrolase I (EC 3.5.4.16). Genes: folE (MRAB57_2030, A0A2U3NRR7)
  GTP + H2O = 7,8-dihydroneopterin 3'-triphosphate + formate + H(+) [RHEA:17473]

Pathway: 7,8-dihydroneopterin triphosphate biosynthesis (cofactor biosynthesis) in Mycobacterium rhizamassiliense.
